Organism: Sediminicola luteus. Proteins placed by automatic annotation (unreviewed entries).

Other members. Genes: B7P33_10440 (A0A2A4G8S6)

Pathway: L-phenylalanine degradation (amino-acid degradation) in Sediminicola luteus.
